2094119.3 (emmamglass/ProbioticsAndWomensHealth): Butanoate metabolism
Organism: Mycobacterium basiliense
8 reactions and 17 genes.
The model file names no subsystems; reactions are grouped by the subsystem or pathway that their identifiers have in BiGG, VMH, KEGG or MetaCyc, so a group may be only a fragment of its pathway.
Identifiers like sini:GT972_08450 are KEGG genes, often of other species, which seem to stand in for this genome's matching genes.

1. (E)-Glutaconate CoA-transferase, EC 2.8.3.12
   (S)-2-Hydroxyglutarate + Acetyl-CoA ⇌ 2-Hydroxyglutaryl-CoA + Acetate  (cytosol)
   Genes: sini:GT972_08450 or mao:MAP4_3352

2. RXN-8889, EC 2.8.3.-
   4-Hydroxybutanoate + Acetyl-CoA ⇌ 4-Hydroxybutyryl-CoA + Acetate  (cytosol)
   Genes: dbr:Deba_0084

3. Maleate cis-trans-isomerase, EC 5.2.1.1
   Maleate ⇌ Fumarate  (cytosol)
   Genes: mdu:MDUV_02760 or svi:Svir_30140 or mmi:MMAR_3401

4. (S,S)-Butane-2,3-diol:NAD+ oxidoreductase, EC 1.1.1.76
   (S,S)-2,3-Butanediol + NAD ⇌ NADH + H+ + ACTN  (cytosol)
   Genes: swi:Swit_3324 or nov:TQ38_027075 or pset:THL1_4406 or scw:TU94_03715 or sphr:BSY17_3782 or cmb:CSW64_18790 or bcen:DM39_3413 or phb:HYN04_12475 or sesp:BN6_47360

5. Acetoin:NAD+ oxidoreductase, EC 1.1.1.-, 1.1.1.304, 1.1.1.5
   ACTN + NAD ⇌ DTYL + NADH + H+  (cytosol)
   Genes: swi:Swit_3324 or nov:TQ38_027075 or pset:THL1_4406 or scw:TU94_03715 or sphr:BSY17_3782 or cmb:CSW64_18790 or bcen:DM39_3413 or phb:HYN04_12475 or sesp:BN6_47360

6. (R)-Acetoin:NAD+ oxidoreductase, EC 1.1.1.303
   (-)-acetoin + NAD ⇌ NADH + H+ + DTYL  (cytosol)
   Genes: scw:TU94_03715 or mhyd:GTQ55_06805

7. (R,R)-Butane-2,3-diol:NAD+ oxidoreductase, EC 1.1.1.4
   BDOH + NAD ⇌ NADH + H+ + ACTN  (cytosol)
   Genes: scw:TU94_03715 or mhyd:GTQ55_06805

8. butanal dehydrogenase, EC 1.2.1.10, 1.2.1.57, 1.2.1.87
   Butanal + NAD + CoA ⇌ NADH + H+ + Butyryl-CoA  (cytosol)
   Genes: mmae:MMARE11_48320

Genes: sini:GT972_08450, mao:MAP4_3352, mdu:MDUV_02760, svi:Svir_30140, mmi:MMAR_3401, swi:Swit_3324, nov:TQ38_027075, pset:THL1_4406, scw:TU94_03715, sphr:BSY17_3782, cmb:CSW64_18790, bcen:DM39_3413, phb:HYN04_12475, sesp:BN6_47360, mhyd:GTQ55_06805, mmae:MMARE11_48320, dbr:Deba_0084